Organism: Streptococcus urinalis 2285-97. Proteins placed by automatic annotation (unreviewed entries).

Sub-pathway: GMP from XMP (L-Gln route)
Step 1 of 1: GMP synthase (glutamine-hydrolyzing) (EC 6.3.5.2). Genes: guaA (STRUR_1132, G5KFX3)
  XMP + L-glutamine + ATP + H2O = GMP + L-glutamate + AMP + diphosphate + 2 H(+) [RHEA:11680]

Pathway: GMP biosynthesis (purine metabolism) in Streptococcus urinalis 2285-97.
